# Porphyrin metabolism - Lates calcarifer (barramundi perch)
KEGG pathway lcf00860
Organism: Lates calcarifer (barramundi perch) (Eukaryotes > Animals > Fishes > other Teleostei)
The steps and any description are KEGG's general ones. This genome's genes are matched to them by orthology.
Class: Metabolism > Metabolism of cofactors and vitamins

Heme biosynthesis, animals and fungi, glycine => heme (module M00868, complete in this genome):
Step 1: Glycine => 5-Aminolevulinate. Succinyl-CoA + Glycine <=> 5-Aminolevulinate + CoA + CO2 (R00830, EC 2.3.1.37). Catalysed by 5-aminolevulinate synthase: alas1 (108891056), alas2 (108891712), 108900180.
Step 2: 5-Aminolevulinate => Porphobilinogen. 2 5-Aminolevulinate <=> Porphobilinogen + 2 H2O (R00036, EC 4.2.1.24). Catalysed by porphobilinogen synthase: alad (108889018).
Step 3: Porphobilinogen => Hydroxymethylbilane. 4 Porphobilinogen + H2O <=> Hydroxymethylbilane + 4 Ammonia (R00084, EC 2.5.1.61). Catalysed by hydroxymethylbilane synthase: 108894566.
Step 4: Hydroxymethylbilane => Uroporphyrinogen III. Hydroxymethylbilane <=> Uroporphyrinogen III + H2O (R03165, EC 4.2.1.75). Catalysed by uroporphyrinogen-III synthase: uros (108899044).
Step 5: Uroporphyrinogen III => Coproporphyrinogen III. Uroporphyrinogen III <=> Coproporphyrinogen III + 4 CO2 (R03197, EC 4.1.1.37). Catalysed by uroporphyrinogen decarboxylase: urod (108883971).
Step 6: Coproporphyrinogen III => Protoporphyrinogen IX. Coproporphyrinogen III + Oxygen <=> Protoporphyrinogen IX + 2 CO2 + 2 H2O (R03220, EC 1.3.3.3). Catalysed by coproporphyrinogen III oxidase: cpox (108881309).
Step 7: Protoporphyrinogen IX => Protoporphyrin. Protoporphyrinogen IX + 3 Oxygen <=> Protoporphyrin + 3 Hydrogen peroxide (R03222, EC 1.3.3.4). Catalysed by protoporphyrinogen/coproporphyrinogen III oxidase: ppox (108886104).
Step 8: Protoporphyrin => Heme. Protoporphyrin + Fe2+ <=> Heme + 2 H+ (R00310, EC 4.98.1.1). Catalysed by protoporphyrin/coproporphyrin ferrochelatase: fech (108901160).

Heme biosynthesis, bacteria, glutamyl-tRNA => coproporphyrin III => heme (module M00926, partly present):
Step 1: L-Glutamyl-tRNA(Glu) => (S)-4-Amino-5-oxopentanoate. Reaction R04109. No gene is listed for this step.
Step 2: (S)-4-Amino-5-oxopentanoate => 5-Aminolevulinate. Reaction R02272. No gene is listed for this step.
Step 3: 5-Aminolevulinate => Porphobilinogen. Reaction R00036 (alad), as in step 2 of module M00868.
Step 4: Porphobilinogen => Hydroxymethylbilane. Reaction R00084 (108894566), as in step 3 of module M00868.
Step 5: Hydroxymethylbilane => Uroporphyrinogen III. Reaction R03165 (uros), as in step 4 of module M00868.
Step 6: Uroporphyrinogen III => Coproporphyrinogen III. Reaction R03197 (urod), as in step 5 of module M00868.
Step 7: Coproporphyrinogen III => Coproporphyrin III. Coproporphyrinogen III + 3 Oxygen <=> Coproporphyrin III + 3 Hydrogen peroxide (R04178, EC 1.3.3.15). Catalysed by protoporphyrinogen/coproporphyrinogen III oxidase: ppox.
Step 8: Coproporphyrin III => Fe-coproporphyrin III. Fe-coproporphyrin III + 2 H+ <=> Coproporphyrin III + Fe2+ (R11329, EC 4.99.1.9). Catalysed by protoporphyrin/coproporphyrin ferrochelatase: fech.
Step 9: Fe-coproporphyrin III => Heme. Reaction R11522. No gene is listed for this step.

Further reactions:
* L-Glutamate => L-Glutamyl-tRNA(Glu). tRNA(Glu) + L-Glutamate + ATP <=> L-Glutamyl-tRNA(Glu) + Diphosphate + AMP (R05578, EC 6.1.1.17). Catalysed by glutamyl-tRNA synthetase: ears2 (108887216); bifunctional glutamyl/prolyl-tRNA synthetase: 108897686.
* Cob(II)yrinate a,c diamide => Adenosyl cobyrinate a,c diamide. 2 ATP + 2 Cob(II)yrinate a,c diamide + [Reduced NADPH---hemoprotein reductase] <=> 2 Triphosphate + 2 Adenosyl cobyrinate a,c diamide + [Oxidized NADPH---hemoprotein reductase] (R12184, EC 2.5.1.17). Catalysed by cob(I)alamin adenosyltransferase: mmab (108878127).
* Cob(I)yrinate a,c diamide => Adenosyl cobyrinate a,c diamide. Cob(I)yrinate a,c diamide + ATP <=> Adenosyl cobyrinate a,c diamide + Triphosphate (R05220, EC 2.5.1.17). Catalysed by cob(I)alamin adenosyltransferase: mmab.
* Uroporphyrinogen I => Coproporphyrinogen I. Uroporphyrinogen I <=> Coproporphyrinogen I + 4 CO2 (R04972, EC 4.1.1.37). Catalysed by uroporphyrinogen decarboxylase: urod.
* Heme <=> Biliverdin + Fe2+. Heme + 3 [Reduced NADPH---hemoprotein reductase] + 3 Oxygen <=> Biliverdin + CO + Fe2+ + 3 [Oxidized NADPH---hemoprotein reductase] + 3 H2O (R00311, EC 1.14.14.18). Catalysed by heme oxygenase 1: 108875822, hmox1a (108898657); heme oxygenase 2: hmox2a (108885403), hmox2b (108886150).
* Fe2+ => Fe3+. Oxygen + 4 Fe2+ + 4 H+ <=> 4 Fe3+ + 2 H2O (R00078, EC 1.16.3.1). Catalysed by ferritin heavy chain: 108884433, fth1b (108887049), fth1a (108889698), 108890260, 108898591; ceruloplasmin: cp (108880109); hephaestin: hephl1b (108893529); frataxin: fxn (108878543).
* Biliverdin => Bilirubin. Bilirubin + NAD+ <=> Biliverdin + NADH + H+ (R02391, EC 1.3.1.24). Catalysed by biliverdin reductase: 108873329, blvra (108896723); biliverdin reductase / flavin reductase: blvrb (108876241).
* Bilirubin => Bilirubin beta-diglucuronide. 2 UDP-glucuronate + Bilirubin <=> 2 UDP + Bilirubin beta-diglucuronide (R02389, EC 2.4.1.17). Catalysed by glucuronosyltransferase: 108874615, 108876738, 108876852, 108876936, 108876938, 108876939, 108876940, 108876941, 108877155, ugt5g1 (108879425), 108881641, 108881642, 108883895, 108886882, 108886986, 108892052, 108892294, ugt5d1 (108893988), 108900696.
* Bilirubin beta-diglucuronide => D-Urobilinogen. Bilirubin beta-diglucuronide + 2 H2O + 3 Reduced acceptor <=> D-Urobilinogen + 2 D-Glucuronate + 3 Acceptor (R04979, EC 3.2.1.31). Catalysed by beta-glucuronidase: gusb (108893406).
* Biliverdin => Bilirubin. Bilirubin + NADP+ <=> Biliverdin + NADPH + H+ (R02393, EC 1.3.1.24). Catalysed by biliverdin reductase: 108873329, blvra; biliverdin reductase / flavin reductase: blvrb.
* Heme => Cytochrome c. Cytochrome c <=> Apocytochrome c + Heme (R02480, EC 4.4.1.17). Catalysed by cytochrome c heme-lyase: 108898461.
* Heme => Heme O. Heme + H2O + trans,trans-Farnesyl diphosphate <=> Heme O + Diphosphate (R07411, EC 2.5.1.141). Catalysed by heme o synthase: cox10 (108876571).
* Heme O => Heme A. Heme O + H2O + 2 Acceptor <=> Heme A + 2 Reduced acceptor (R07412, EC 1.17.99.9). Catalysed by heme a synthase: cox15 (108888303).
* Cob(I)alamin => Cobamide coenzyme. ATP + Cob(I)alamin <=> Triphosphate + Cobamide coenzyme (R01492, EC 2.5.1.17). Catalysed by cob(I)alamin adenosyltransferase: mmab.
* Cobinamide => Adenosyl cobinamide. ATP + Cobinamide <=> Triphosphate + Adenosyl cobinamide (R07268, EC 2.5.1.17). Catalysed by cob(I)alamin adenosyltransferase: mmab.

Modules complete in this genome:
* Heme biosynthesis, animals and fungi, glycine => heme (M00868)
